Organism: Rattus norvegicus (translated from human by orthology)

Regulation collected from pathway and interaction resources:
- A0A0G2JSI8 regulates transcription of [this gene product] [HTRIdb; PMID 20610535]
- Esr1 induces transcription of [this gene product] [HTRI, HTRIdb, DoRothEA confidence D; PMID 20034404]
- Zfp263 regulates transcription of [this gene product] [ENCODE-proximal, HOCOMOCO, JASPAR, PAZAR, DoRothEA confidence C; PMID 19887448]
- Binding partners, no direction known: A0A8I5ZSP3 [HINT, IntAct, SPIKE; PMID 35271311, 20936779]; Luc7l2 [HPRD, SPIKE; PMID 16169070]; Tsg101 [HINT, IntAct; PMID 35044719, 37219487]; Ywhag [HINT, IntAct, SPIKE; PMID 33961781, 20936779]; Ywhaq [HINT, IntAct; PMID 33961781, 21988832]; Ywhaz [Lit-BM-17, SPIKE; PMID 20936779, 21988832]

Target: A6HML6
Identifier: A6HML6